Siroheme biosynthesis in Burkholderia multivorans ATCC 17616

Class: Porphyrin-containing compound metabolism. Proteins placed by automatic annotation (unreviewed entries).

Other members. Genes: cysG (BMULJ_02434, A0A0H3KGR9), cysG (BMULJ_01658, A0A0H3KJK4), cysG (BMULJ_04360, A0A0H3KLT3)
